MapMan bin: Protein modification > acetylation > NatB N-terminal acetylase complex > auxiliary component NAA25
Species: Phyllostachys edulis
Database: MapMan bin assignment (PLAZA 5.0)
Identifier: 18.2.2.2
Parent bin: Protein modification > acetylation > NatB N-terminal acetylase complex

Genes assigned to this bin (2):
- PH02Gene25912
- PH02Gene45266
